Pathway: Secondary bile acid biosynthesis - Bacteroides pectinophilus
KEGG pathway bpen00121
Organism: Bacteroides pectinophilus (Prokaryotes > Bacteria > Clostridia > unclassified Eubacteriales)
The steps and any description are KEGG's general ones. This genome's genes are matched to them by orthology.
Class: Metabolism > Lipid metabolism

The secondary bile acids are derived from the primary bile acids by the enzymatic action of intestinal bacteria through the process of deconjugation and dehydroxylation. The secondary bile acids in humans include deoxycholic acid and lithocholic acid, formed from the 7alpha-dehydroxylation of cholic acid and chenodeoxycholic acid, respectively.

Genes
bsh (NQ488_02665): choloylglycine hydrolase [K01442; EC 3.5.1.24]
